Haecon_GEMv0.2 (haecon-GEM): Lysine metabolism
Organism: Haemonchus contortus
40 reactions and 24 genes.

1. N6-(L-1,3-Dicarboxypropyl)-L-lysine:NADP+ oxidoreductase (L-lysine-forming) (MAR04288), EC 1.5.1.8
   AKG + H+ + lysine + NADPH -> H2O + NADP+ + saccharopine  (mitochondria)
   Genes: V3C99_008023

2. N6-(L-1,3-Dicarboxypropyl)-L-lysine:NAD+ oxidoreductase (MAR04667), EC 1.5.1.9
   H2O + NAD+ + saccharopine -> 2-aminoadipate 6-semialdehyde + glutamate + H+ + NADH  (mitochondria)
   Genes: V3C99_008023 or V3C99_016537
   Evidence: PMID 235294, 4774398

3. L-2-aminoadipate-6-semialdehyde:NAD+ 6-oxidoreductase (MAR04739), EC 1.2.1.31
   2-aminoadipate 6-semialdehyde + H2O + NAD+ -> 2 H+ + L-2-aminoadipate + NADH  (mitochondria)
   Genes: V3C99_001712

4. N6-(L-1,3-Dicarboxypropyl)-L-lysine:NADP+ oxidoreductase (MAR04668), EC 1.5.1.10
   H2O + NADP+ + saccharopine -> 2-aminoadipate 6-semialdehyde + glutamate + H+ + NADPH  (mitochondria)
   Genes: V3C99_008023
   Evidence: PMID 2117549

5. (S)-2-amino-6-oxohexanoate hydro-lyase (spontaneous) (MAR04740), EC 1.14.17.1
   1-piperideine-6-carboxylate + H+ + H2O <-> 2-aminoadipate 6-semialdehyde  (cytosol)
   Evidence: PMID 3443096, 7759508, 9763470

6. L-2-aminoadipate-6-semialdehyde:NAD+ 6-oxidoreductase (MAR04737), EC 1.2.1.31
   2-aminoadipate 6-semialdehyde + H2O + NAD+ -> 2 H+ + L-2-aminoadipate + NADH  (cytosol)
   Genes: V3C99_001712
   Evidence: PMID 2160277

7. L-lysine:oxygen 2-oxidoreductase (deaminating) (MAR08017)
   FAD + H2O + lysine -> 6-amino-2-oxohexanoate + FADH2 + H+ + NH3  (peroxisome)

8. MAR08018
   6-amino-2-oxohexanoate -> delta1-piperideine-2-carboxylate + H2O  (peroxisome)

9. L-pipecolate:NAD+ 2-oxidoreductase (MAR08019)
   delta1-piperideine-2-carboxylate + H+ + NADH -> L-pipecolate + NAD+  (peroxisome)

10. L-Pipecolate:oxygen 1,6-oxidoreductase (MAR08021), EC 1.5.3.1, 1.5.3.7
   FAD + L-pipecolate -> 1-piperideine-6-carboxylate + FADH2 + H+  (peroxisome)
   Genes: V3C99_017320

11. MAR08025, EC 2.1.1.43
   [protein]-L-lysine + SAM -> H+ + histone-N6-methyl-L-lysine + SAH  (nucleus)
   Genes: V3C99_000670 or V3C99_001092 or V3C99_001242 or V3C99_001526 or V3C99_009020 or V3C99_013254 or V3C99_014755

12. S-Adenosyl-L-methionine:histone-L-lysine N6-methyltransferase (MAR04241), EC 2.1.1.43
   H+ + histone-N6-methyl-L-lysine + SAH <-> histone-L-lysine + SAM  (nucleus)
   Genes: V3C99_000670 or V3C99_001092 or V3C99_001242 or V3C99_001526 or V3C99_009020 or V3C99_013254 or V3C99_014755

13. MAR08026, EC 2.1.1.43
   histone-N6-methyl-L-lysine + SAM -> [protein]-N6,N6-dimethyl-L-lysine + H+ + SAH  (nucleus)
   Genes: V3C99_000670 or V3C99_001092 or V3C99_001242 or V3C99_001526 or V3C99_009020 or V3C99_013254 or V3C99_014755

14. S-adenosyl-L-methionine:cytochrome-c-L-lysine N6-methyltransferase (MAR08027), EC 2.1.1.43
   [protein]-N6,N6-dimethyl-L-lysine + SAM -> [protein]-N6,N6,N6-trimethyl-L-lysine + H+ + SAH  (nucleus)
   Genes: V3C99_000670 or V3C99_001092 or V3C99_001242 or V3C99_001526 or V3C99_009020 or V3C99_013254 or V3C99_014755

15. MAR08029, EC 3.4.21.89, 3.4.-.-
   [protein]-N6,N6,N6-trimethyl-L-lysine + H2O -> H+ + N6,N6,N6-trimethyl-L-lysine + [protein]  (endoplasmic reticulum)
   Genes: V3C99_001033 and V3C99_004495 and V3C99_006058 and V3C99_013849

16. Glycine Hydroxymethyltransferase, Mitochondrial (MAR01371), EC 2.1.2.1
   H+ + 3-hydroxy-N6,N6,N6-trimethyl-L-lysine -> glycine + 4-trimethylammoniobutanal  (mitochondria)
   Genes: V3C99_001245
   Evidence: PMID 627563

17. Hydroxylation of 2-Oxoadipate (MAR09935), EC 1.1.1.172
   2-oxoadipate + H+ + NADH <-> NAD+ + 2-Hydroxyadipic Acid  (cytosol)
   Evidence: PMID 21962087

18. Hydrolysis of Acetyl-Lysine (MAR09952), EC 3.5.1.17
   H2O + Acetyl-L-Lysine <-> acetate + lysine  (cytosol)
   Evidence: PMID 21962087

19. MAR06974
   [protein] + lysine -> [protein]-L-lysine + H2O  (cytosol)

20. MAR06975, EC 2.1.1.43
   [protein]-L-lysine + SAM -> [protein]-N6-methyl-L-lysine + H+ + SAH  (cytosol)
   Genes: V3C99_000670 or V3C99_001092 or V3C99_001242 or V3C99_001526 or V3C99_009020 or V3C99_013254 or V3C99_014755

21. S-adenosyl-L-methionine:cytochrome-c-L-lysine N6-methyltransferase (MAR06976), EC 2.1.1.43
   [protein]-N6-methyl-L-lysine + SAM -> [protein]-N6,N6-dimethyl-L-lysine + H+ + SAH  (cytosol)
   Genes: V3C99_000670 or V3C99_001092 or V3C99_001242 or V3C99_001526 or V3C99_009020 or V3C99_013254 or V3C99_014755

22. S-adenosyl-L-methionine:cytochrome-c-L-lysine N6-methyltransferase (MAR06977), EC 2.1.1.43
   [protein]-N6,N6-dimethyl-L-lysine + SAM -> [protein]-N6,N6,N6-trimethyl-L-lysine + H+ + SAH  (cytosol)
   Genes: V3C99_000670 or V3C99_001092 or V3C99_001242 or V3C99_001526 or V3C99_009020 or V3C99_013254 or V3C99_014755

23. MAR06978, EC 3.4.21.89, 3.4.-.-
   [protein]-N6,N6,N6-trimethyl-L-lysine + H2O -> [protein] + H+ + N6,N6,N6-trimethyl-L-lysine  (cytosol)
   Genes: V3C99_001033 and V3C99_004495 and V3C99_006058 and V3C99_013849

24. N6,N6,N6-Trimethyl-L-lysine,2-oxoglutarate:oxygen oxidoreductase (3-hydroxylating) (MAR06979), EC 1.14.11.8
   AKG + N6,N6,N6-trimethyl-L-lysine + O2 -> 3-hydroxy-N6,N6,N6-trimethyl-L-lysine + CO2 + succinate  (cytosol)
   Genes: V3C99_013470

25. MAR06980, EC 2.1.2.1
   3-hydroxy-N6,N6,N6-trimethyl-L-lysine + H+ -> 4-trimethylammoniobutanal + glycine  (cytosol)
   Genes: V3C99_001245

26. 4-Trimethylammoniobutanal:NAD+ 1-oxidoreductase (MAR06981), EC 1.2.1.47
   4-trimethylammoniobutanal + H2O + NAD+ -> gamma-butyrobetaine + 2 H+ + NADH  (cytosol)
   Genes: V3C99_001141

27. 4-Trimethylammoniobutanoate,2-oxoglutarate:oxygen oxidoreductase (3-hydroxylating) (MAR06982), EC 1.4.11.1
   AKG + gamma-butyrobetaine + O2 -> CO2 + L-carnitine + succinate  (cytosol)
   Genes: V3C99_013411

28. [procollagen]-L-lysine,2-oxoglutarate:oxygen oxidoreductase (5-hydroxylating) (MAR06983), EC 1.14.11.4
   [protein]-L-lysine + AKG + O2 -> CO2 + procollagen-5-hydroxy-L-lysine + succinate  (cytosol)
   Genes: V3C99_013298

29. UDP-alpha-D-galactose:procollagen-5-hydroxy-L-lysine D-galactosyltransferase (MAR06984), EC 2.4.1.50
   procollagen-5-hydroxy-L-lysine + UDP-galactose -> 5-(D-galactosyloxy)-L-lysine-procollagen + H+ + UDP  (cytosol)
   Genes: V3C99_013298

30. UDPglucose:5-(D-galactosyloxy)-L-lysine-procollagen D-glucosyltransferase (MAR06985), EC 2.4.1.66
   5-(D-galactosyloxy)-L-lysine-procollagen + UDP-glucose -> 1,2-D-glucosyl-5-D-(galactosyloxy)-L-lysine-procollagen + H+ + UDP  (cytosol)
   Genes: V3C99_013298

31. Formation of Homocitrulline (MAR09940), EC 2.1.3.8
   carbamoyl-phosphate + lysine <-> H+ + Pi + Homocitrulline  (cytosol)
   Evidence: PMID 21962087

32. Acetylation of Lysine (MAR10358)
   acetyl-CoA + lysine -> CoA + H+ + Acetyl-L-Lysine  (mitochondria)
   Evidence: PMID 21962087

33. 2-Oxoadipate:lipoamde 2-oxidoreductase(decarboxylating and acceptor-succinylating) (MAR04599), EC 1.2.4.2
   lipoamide + 2-(4-carboxy-1-hydroxybutyl)thiamine diphosphate -> S-glutaryldihydrolipoamide + thiamin-PP  (mitochondria)
   Genes: (V3C99_010277 and V3C99_014716) or (V3C99_014716 and V3C99_015252)
   Evidence: PMID 28757203, 32160276

34. Glutaryl-CoA:dihydrolipoamide S-succinyltransferase (MAR06415), EC 2.3.1.61
   CoA + S-glutaryldihydrolipoamide -> dihydrolipoamide + glutaryl-CoA  (mitochondria)
   Genes: V3C99_014716
   Evidence: PMID 9620315, 28757203, 32160276

35. Acyl Coenzyme A Dehydrogenase for Glutaryl Coenzyme A, Forming Trans-Delta-2-Glutaryl Coenzyme A (MAR11513)
   FAD + glutaryl-CoA -> FADH2 + Trans-Delta-2-Glutaryl Coenzyme A  (mitochondria)
   Evidence: PMID 16573641, 18348873, 16111821
   Note: https://www.springer.com/gp/book/9789400957800

36. Acyl Coenzyme A Dehydrogenase for Glutaryl Coenzyme A, Forming 3-Hydroxy-Glutaryl Coenzyme A (MAR11514)
   H2O + Trans-Delta-2-Glutaryl Coenzyme A -> 3-Hydroxy-Glutaryl Coenzyme A  (mitochondria)
   Genes: V3C99_008624
   Evidence: PMID 16573641, 18348873, 16111821
   Note: https://www.springer.com/gp/book/9789400957800

37. Formation of 3-Hydroxy-Glutarate (MAR11515)
   H2O + 3-Hydroxy-Glutaryl Coenzyme A -> CoA + H+ + 3-Hydroxy-Glutarate  (mitochondria)
   Evidence: PMID 16573641, 18348873, 16111821
   Note: https://www.springer.com/gp/book/9789400957800

38. Formation of Glutaconyl Coenzyme A (MAR11520)
   FAD + glutaryl-CoA -> FADH2 + Glutaconyl Coenzyme A  (mitochondria)
   Evidence: PMID 16573641, 18348873, 16111821, 15922108
   Note: https://www.springer.com/gp/book/9789400957800

39. Formation of Glutaconic Acid (MAR11521)
   H2O + Glutaconyl Coenzyme A -> CoA + H+ + Glutaconate  (mitochondria)
   Evidence: PMID 16573641, 18348873, 16111821, 15922108
   Note: https://www.springer.com/gp/book/9789400957800

40. MAR20173, EC 1.2.4.-
   2-oxoadipate + H+ + thiamin-PP -> CO2 + 2-(4-carboxy-1-hydroxybutyl)thiamine diphosphate  (mitochondria)
   Genes: V3C99_010277 or V3C99_015252
   Evidence: PMID 29752936

Genes: V3C99_000670, V3C99_001092, V3C99_001242, V3C99_001526, V3C99_009020, V3C99_013254, V3C99_014755, V3C99_008023, V3C99_010277, V3C99_014716, V3C99_015252, V3C99_016537, V3C99_001712, V3C99_001033, V3C99_004495, V3C99_006058, V3C99_013849, V3C99_013470, V3C99_001245, V3C99_001141, V3C99_013411, V3C99_013298, V3C99_017320, V3C99_008624